A KEGG organism pathway
Organism: Deinococcus maricopensis (Prokaryotes > Bacteria > Deinococcota > Deinococcus)
Genes are placed on KEGG's reference pathway by orthology. The organism may not use every step.

[Genes]
* Deima_0373: aspartate racemase [K01779; EC 5.1.1.13]

Name of this pathway: Nonribosomal peptide structures - Deinococcus maricopensis
KEGG pathway dmr01054
Class: Metabolism > Metabolism of terpenoids and polyketides
